Sphingolipid metabolism in Staphylococcus capitis SK14
Subsystem of AGORA2 Staphylococcus capitis SK14, a genome-scale metabolic model of Staphylococcus capitis SK14, version 2.01. It holds 3 reactions and 3 genes.

1. Sphingomyelin Phosphodiesterase (HMR_0795), EC 3.1.4.12
   Water + sphingomyelin betaine => choline phosphate(1-) + N-acylsphingosine + proton  (cytosol)
   Genes: STACA0001_RS02200 or STACA0001_RS07530

2. S-Adenosyl-L-Methionine:Phosphodimethylethanolamine N-Methyltransferase (r0789), EC 2.1.1.103
   Phosphodimethylethanolamine + S-Adenosyl-L-methionine <=> S-Adenosyl-L-homocysteine + choline phosphate(1-)  (cytosol)
   Genes: WP_002432927.1

3. S-Adenosyl-L-Methionine:Methylethanolamine Phosphate N-Methyltransferase (r0788), EC 2.1.1.103
   N-methylethanolaminium phosphate(1-) + S-Adenosyl-L-methionine <=> Phosphodimethylethanolamine + S-Adenosyl-L-homocysteine + 2 proton  (cytosol)
   Genes: WP_002432927.1